Glyoxylate cycle in Quadrisphaera setariae

Class: Carbohydrate metabolism. Proteins placed by automatic annotation (unreviewed entries).

Sub-pathway: (S)-malate from isocitrate
Step 2 of 2: malate synthase (EC 2.3.3.9). Genes: aceB (FMM08_21850, A0A5C8Z373)
  glyoxylate + acetyl-CoA + H2O = (S)-malate + CoA + H(+) [RHEA:18181]
